Organism: Mus musculus
Source: Rat Genome Database disease ontology annotations
Evidence codes: ISO sequence orthology

Genes annotated directly (1):
- Ndufa1 (NADH:ubiquinone oxidoreductase subunit A1): ISO from OMIM; ISO from ClinVar PMID:25741868

Disease: nuclear type mitochondrial complex I deficiency 12
A nuclear type mitochondrial complex I deficiency that has material basis in hemizygous mutation in the NDUFA1 gene on chromosome Xq24.
Identifier: DOID:0112099
Synonyms: MC1DN12
Parent terms: is a X-linked recessive disease; is a nuclear type mitochondrial complex I deficiency
